One subsystem of AGORA2 Clostridium cellobioparum DSM 1351, a genome-scale metabolic model of Clostridium cellobioparum DSM 1351, version 2.01: 164 reactions and 44 genes (part 2 of 2).

76. isohexadecanoyl-CDPdiacylglycerolsn-glycerol-3-phosphate 3-phosphatidyltransferase, EC 2.7.8.5
   CDP-1,2-diisohexadecanoylglycerol (14-methyl-pentadecanoyl, iso-C16) + Glycerol 3-phosphate -> CMP + H+ + Phosphatidylglycerophosphate (14-methylpentadecanoyl, iso-C16)  (cytosol)
   Genes: g.240320.CDS.992 or g.240320.CDS.1152
   MetaNetX MNXR28721

77. isoheptadecanoyl-CDPdiacylglycerol-serine O-phosphatidyltransferase, EC 2.7.8.8
   CDP-1,2-diisoheptadecanoylglycerol (15-methyl-hexadecanoyl, iso-C17) + L-serine -> CMP + H+ + Phosphatidylserine (15-methyl-hexadecanoyl, iso-C17)  (cytosol)
   Genes: g.240320.CDS.2145
   MetaNetX MNXR28683

78. isoheptadecanoyl-phosphatidylserine decarboxylase, EC 4.1.1.65
   H+ + Phosphatidylserine (15-methyl-hexadecanoyl, iso-C17) -> CO2 + Phosphatidylethanolamine (15-methyl-hexadecanoyl, iso-C17)  (cytosol)
   Genes: g.240320.CDS.5225
   MetaNetX MNXR28689

79. isoheptadecanoyl-phosphatidic acid phosphatase, EC 3.1.3.4
   H2O + 1,2-diisoheptadecanoyl-sn-glycerol 3-phosphate (15-methyl-hexadecanoyl, iso-C17) -> 1,2-Diisoheptadecanoyl-sn-glycerol + phosphate  (cytosol)
   MetaNetX MNXR28695

80. isoheptadecanoyl-Diacylglycerol kinase, EC 2.7.1.107
   1,2-Diisoheptadecanoyl-sn-glycerol + ATP -> ADP + H+ + 1,2-diisoheptadecanoyl-sn-glycerol 3-phosphate (15-methyl-hexadecanoyl, iso-C17)  (cytosol)
   Genes: g.240320.CDS.2872
   MetaNetX MNXR28710

81. apolipoprotein N acyl transferase, EC 2.3.1.-
   Acetyl-CoA + H2O + 2,3,4,5-Tetrahydrodipicolinate <-> N Acetyl L 2 amino 6 oxopimelate + CoA  (cytosol)
   Genes: g.240320.CDS.2966
   MetaNetX MNXR7835

82. diacylglycerol kinase (n-C12:0), EC 2.7.1.107
   1,2-Diacyl-sn-glycerol (didodecanoyl, n-C12:0) + ATP -> ADP + H+ + 1,2-didodecanoyl-sn-glycerol 3-phosphate  (cytosol)
   Genes: g.240320.CDS.2872
   MetaNetX MNXR94179

83. CDP-diacylglycerol synthetase (n-C12:0), EC 2.7.7.41
   CTP + H+ + 1,2-didodecanoyl-sn-glycerol 3-phosphate -> CDP-1,2-didodecanoylglycerol + Diphosphate  (cytosol)
   Genes: g.240320.CDS.4828
   MetaNetX MNXR68647

84. Phosphatidylserine syntase (n-C12:0), EC 2.7.8.8
   CDP-1,2-didodecanoylglycerol + L-serine -> CMP + H+ + phosphatidylserine (didodecanoyl, n-C12:0)  (cytosol)
   Genes: g.240320.CDS.2145
   MetaNetX MNXR69812

85. Phosphatidylserine decarboxylase (n-C12:0), EC 4.1.1.65
   H+ + phosphatidylserine (didodecanoyl, n-C12:0) -> CO2 + phosphatidylethanolamine (didodecanoyl, n-C12:0)  (cytosol)
   Genes: g.240320.CDS.5225
   MetaNetX MNXR84034

86. diacylglycerol kinase (n-C14:0), EC 2.7.1.107
   1,2-Diacyl-sn-glycerol (ditetradecanoyl, n-C14:0) + ATP -> ADP + H+ + 1,2-ditetradecanoyl-sn-glycerol 3-phosphate  (cytosol)
   Genes: g.240320.CDS.2872
   MetaNetX MNXR94180

87. CDP-diacylglycerol synthetase (n-C14:0), EC 2.7.7.41
   CTP + H+ + 1,2-ditetradecanoyl-sn-glycerol 3-phosphate -> CDP-1,2-ditetradecanoylglycerol + Diphosphate  (cytosol)
   Genes: g.240320.CDS.4828
   MetaNetX MNXR82152

88. Phosphatidylserine syntase (n-C14:0), EC 2.7.8.8
   CDP-1,2-ditetradecanoylglycerol + L-serine -> CMP + H+ + phosphatidylserine (ditetradecanoyl, n-C14:0)  (cytosol)
   Genes: g.240320.CDS.2145
   MetaNetX MNXR69813

89. Phosphatidylserine decarboxylase (n-C14:0), EC 4.1.1.65
   H+ + phosphatidylserine (ditetradecanoyl, n-C14:0) -> CO2 + phosphatidylethanolamine (ditetradecanoyl, n-C14:0)  (cytosol)
   Genes: g.240320.CDS.5225
   MetaNetX MNXR69802

90. diacylglycerol kinase (n-C14:1), EC 2.7.1.107
   1,2-Diacyl-sn-glycerol (ditetradec-7-enoyl, n-C14:1) + ATP -> ADP + H+ + 1,2-ditetradec-7-enoyl-sn-glycerol 3-phosphate  (cytosol)
   Genes: g.240320.CDS.2872
   MetaNetX MNXR94181

91. CDP-diacylglycerol synthetase (n-C14:1), EC 2.7.7.41
   CTP + H+ + 1,2-ditetradec-7-enoyl-sn-glycerol 3-phosphate -> CDP-1,2-ditetradec-7-enoylglycerol + Diphosphate  (cytosol)
   Genes: g.240320.CDS.4828
   MetaNetX MNXR68649

92. Phosphatidylserine syntase (n-C14:1), EC 2.7.8.8
   CDP-1,2-ditetradec-7-enoylglycerol + L-serine -> CMP + H+ + phosphatidylserine (ditetradec-7-enoyl, n-C14:1)  (cytosol)
   Genes: g.240320.CDS.2145
   MetaNetX MNXR69814

93. Phosphatidylserine decarboxylase (n-C14:1), EC 4.1.1.65
   H+ + phosphatidylserine (ditetradec-7-enoyl, n-C14:1) -> CO2 + phosphatidylethanolamine (ditetradec-7-enoyl, n-C14:1)  (cytosol)
   Genes: g.240320.CDS.5225
   MetaNetX MNXR94266

94. diacylglycerol kinase (n-C16:0), EC 2.7.1.107
   1,2-Diacyl-sn-glycerol (dihexadecanoyl, n-C16:0) + ATP -> ADP + H+ + 1,2-dihexadecanoyl-sn-glycerol 3-phosphate  (cytosol)
   Genes: g.240320.CDS.2872
   MetaNetX MNXR82117

95. CDP-diacylglycerol synthetase (n-C16:0), EC 2.7.7.41
   CTP + H+ + 1,2-dihexadecanoyl-sn-glycerol 3-phosphate -> CDP-1,2-dihexadecanoylglycerol + Diphosphate  (cytosol)
   Genes: g.240320.CDS.4828
   MetaNetX MNXR82153

96. Phosphatidylserine syntase (n-C16:0), EC 2.7.8.8
   CDP-1,2-dihexadecanoylglycerol + L-serine -> CMP + H+ + phosphatidylserine (dihexadecanoyl, n-C16:0)  (cytosol)
   Genes: g.240320.CDS.2145
   MetaNetX MNXR69815

97. Phosphatidylserine decarboxylase (n-C16:0), EC 4.1.1.65
   H+ + phosphatidylserine (dihexadecanoyl, n-C16:0) -> CO2 + phosphatidylethanolamine (dihexadecanoyl, n-C16:0)  (cytosol)
   Genes: g.240320.CDS.5225
   MetaNetX MNXR69804

98. diacylglycerol kinase (n-C16:1), EC 2.7.1.107
   1,2-Diacyl-sn-glycerol (dihexadec-9-enoyl, n-C16:1) + ATP -> ADP + H+ + 1,2-dihexadec-9-enoyl-sn-glycerol 3-phosphate  (cytosol)
   Genes: g.240320.CDS.2872
   MetaNetX MNXR94182

99. CDP-diacylglycerol synthetase (n-C16:1), EC 2.7.7.41
   CTP + H+ + 1,2-dihexadec-9-enoyl-sn-glycerol 3-phosphate -> CDP-1,2-dihexadec-9-enoylglycerol + Diphosphate  (cytosol)
   Genes: g.240320.CDS.4828
   MetaNetX MNXR68652

100. Phosphatidylserine syntase (n-C16:1), EC 2.7.8.8
   CDP-1,2-dihexadec-9-enoylglycerol + L-serine -> CMP + H+ + phosphatidylserine (dihexadec-9-enoyl, n-C16:1)  (cytosol)
   Genes: g.240320.CDS.2145
   MetaNetX MNXR69816

101. Phosphatidylserine decarboxylase (n-C16:1), EC 4.1.1.65
   H+ + phosphatidylserine (dihexadec-9-enoyl, n-C16:1) -> CO2 + phosphatidylethanolamine (dihexadec-9enoyl, n-C16:1)  (cytosol)
   Genes: g.240320.CDS.5225
   MetaNetX MNXR84036

102. diacylglycerol kinase (n-C18:0), EC 2.7.1.107
   1,2-Diacyl-sn-glycerol (dioctadecanoyl, n-C18:0) + ATP -> ADP + H+ + 1,2-dioctadecanoyl-sn-glycerol 3-phosphate  (cytosol)
   Genes: g.240320.CDS.2872
   MetaNetX MNXR94183

103. CDP-diacylglycerol synthetase (n-C18:0), EC 2.7.7.41
   CTP + H+ + 1,2-dioctadecanoyl-sn-glycerol 3-phosphate -> CDP-1,2-dioctadecanoylglycerol + Diphosphate  (cytosol)
   Genes: g.240320.CDS.4828
   MetaNetX MNXR82154

104. Phosphatidylserine syntase (n-C18:0), EC 2.7.8.8
   CDP-1,2-dioctadecanoylglycerol + L-serine -> CMP + H+ + phosphatidylserine (dioctadecanoyl, n-C18:0)  (cytosol)
   Genes: g.240320.CDS.2145
   MetaNetX MNXR69817

105. Phosphatidylserine decarboxylase (n-C18:0), EC 4.1.1.65
   H+ + phosphatidylserine (dioctadecanoyl, n-C18:0) -> CO2 + phosphatidylethanolamine (dioctadecanoyl, n-C18:0)  (cytosol)
   Genes: g.240320.CDS.5225
   MetaNetX MNXR69806

106. diacylglycerol kinase (n-C18:1), EC 2.7.1.107
   1,2-Diacyl-sn-glycerol (dioctadec-11-enoyl, n-C18:1) + ATP -> ADP + H+ + 1,2-dioctadec-11-enoyl-sn-glycerol 3-phosphate  (cytosol)
   Genes: g.240320.CDS.2872
   MetaNetX MNXR94184

107. CDP-diacylglycerol synthetase (n-C18:1), EC 2.7.7.41
   CTP + H+ + 1,2-dioctadec-11-enoyl-sn-glycerol 3-phosphate -> CDP-1,2-dioctadec-11-enoylglycerol + Diphosphate  (cytosol)
   Genes: g.240320.CDS.4828
   MetaNetX MNXR68654

108. Phosphatidylserine syntase (n-C18:1), EC 2.7.8.8
   CDP-1,2-dioctadec-11-enoylglycerol + L-serine -> CMP + H+ + phosphatidylserine (dioctadec-11-enoyl, n-C18:1)  (cytosol)
   Genes: g.240320.CDS.2145
   MetaNetX MNXR69818

109. Phosphatidylserine decarboxylase (n-C18:1), EC 4.1.1.65
   H+ + phosphatidylserine (dioctadec-11-enoyl, n-C18:1) -> CO2 + phosphatidylethanolamine (dioctadec-11-enoyl, n-C18:1)  (cytosol)
   Genes: g.240320.CDS.5225
   MetaNetX MNXR69807

110. Glycerophosphodiester Phosphodiesterase (Glycerophosphocholine), EC 3.1.4.2, 3.1.4.46
   sn-Glycero-3-phosphocholine + H2O -> Choline + Glycerol 3-phosphate + H+  (cytosol)
   Genes: g.240320.CDS.4458
   Rhea 16064; KEGG R01030; MetaNetX MNXR100410

111. anteisopentadecanoyl-Diacylglycerol kinase, EC 2.7.1.107
   1,2-Dianteisopentadecanoyl-sn-glycerol + ATP -> ADP + H+ + 1,2-dianteisopentadecanoyl-sn-glycerol 3-phosphate (12-methyl-tetradecanoyl, anteiso-C15)  (cytosol)
   Genes: g.240320.CDS.2872
   MetaNetX MNXR28714

112. anteisopentadecanoyl-phosphatidate cytidylyltransferase, EC 2.7.7.41
   CTP + H+ + 1,2-dianteisopentadecanoyl-sn-glycerol 3-phosphate (12-methyl-tetradecanoyl, anteiso-C15) -> CDP-1,2-dianteisopentadecanoylglycerol (12-methyl-tetradecanoyl, anteiso-C15) + Diphosphate  (cytosol)
   Genes: g.240320.CDS.4828
   MetaNetX MNXR80505

113. anteisopentadecanoyl-CDPdiacylglycerol-serine O-phosphatidyltransferase, EC 2.7.8.8
   CDP-1,2-dianteisopentadecanoylglycerol (12-methyl-tetradecanoyl, anteiso-C15) + L-serine -> CMP + H+ + Phosphatidylserine (12-methyl-tetradecanoyl, anteiso-C15)  (cytosol)
   Genes: g.240320.CDS.2145
   MetaNetX MNXR28687

114. anteisopentadecanoyl-phosphatidylserine decarboxylase, EC 4.1.1.65
   H+ + Phosphatidylserine (12-methyl-tetradecanoyl, anteiso-C15) -> CO2 + Phosphatidylethanolamine (12-methyl-tetradecanoyl, anteiso-C15)  (cytosol)
   Genes: g.240320.CDS.5225
   MetaNetX MNXR28693

115. isohexadecanoyl-Diacylglycerol kinase, EC 2.7.1.107
   1,2-Diisohexadecanoyl-sn-glycerol + ATP -> ADP + H+ + 1,2-diisohexadecanoyl-sn-glycerol 3-phosphate (14-methyl-pentadecanoyl, iso-C16)  (cytosol)
   Genes: g.240320.CDS.2872
   MetaNetX MNXR28715

116. isohexadecanoyl-phosphatidate cytidylyltransferase, EC 2.7.7.41
   CTP + H+ + 1,2-diisohexadecanoyl-sn-glycerol 3-phosphate (14-methyl-pentadecanoyl, iso-C16) -> CDP-1,2-diisohexadecanoylglycerol (14-methyl-pentadecanoyl, iso-C16) + Diphosphate  (cytosol)
   Genes: g.240320.CDS.4828
   MetaNetX MNXR80506

117. isohexadecanoyl-CDPdiacylglycerol-serine O-phosphatidyltransferase, EC 2.7.8.8
   CDP-1,2-diisohexadecanoylglycerol (14-methyl-pentadecanoyl, iso-C16) + L-serine -> CMP + H+ + Phosphatidylserine (14-methyl-pentadecanoyl, iso-C16)  (cytosol)
   Genes: g.240320.CDS.2145
   MetaNetX MNXR28688

118. isohexadecanoyl-phosphatidylserine decarboxylase, EC 4.1.1.65
   H+ + Phosphatidylserine (14-methyl-pentadecanoyl, iso-C16) -> CO2 + Phosphatidylethanolamine (14-methyl-pentadecanoyl, iso-C16)  (cytosol)
   Genes: g.240320.CDS.5225
   MetaNetX MNXR28694

119. isopentadecanoyl-Diacylglycerol kinase, EC 2.7.1.107
   1,2-Diisopentadecanoyl-sn-glycerol + ATP -> ADP + H+ + 1,2-diisopentadecanoyl-sn-glycerol 3-phosphate (13-methyl-tetradecanoyl, iso-C15)  (cytosol)
   Genes: g.240320.CDS.2872
   MetaNetX MNXR28713

120. isopentadecanoyl-phosphatidate cytidylyltransferase, EC 2.7.7.41
   CTP + H+ + 1,2-diisopentadecanoyl-sn-glycerol 3-phosphate (13-methyl-tetradecanoyl, iso-C15) -> CDP-1,2-diisopentadecanoylglycerol (13-methyl-tetradecanoyl, iso-C15) + Diphosphate  (cytosol)
   Genes: g.240320.CDS.4828
   MetaNetX MNXR80504

121. isopentadecanoyl-CDPdiacylglycerol-serine O-phosphatidyltransferase, EC 2.7.8.8
   CDP-1,2-diisopentadecanoylglycerol (13-methyl-tetradecanoyl, iso-C15) + L-serine -> CMP + H+ + Phosphatidylserine (13-methyl-tetradecanoyl, iso-C15)  (cytosol)
   Genes: g.240320.CDS.2145
   MetaNetX MNXR28686

122. isopentadecanoyl-phosphatidylserine decarboxylase, EC 4.1.1.65
   H+ + Phosphatidylserine (13-methyl-tetradecanoyl, iso-C15) -> CO2 + Phosphatidylethanolamine (13-methyl-tetradecanoyl, iso-C15)  (cytosol)
   Genes: g.240320.CDS.5225
   MetaNetX MNXR28692

123. isotetradecanoyl-Diacylglycerol kinase, EC 2.7.1.107
   1,2-Diisotetradecanoyl-sn-glycerol + ATP -> ADP + H+ + 1,2-diisotetradecanoyl-sn-glycerol 3-phosphate (12-methyl-tridecanoyl, iso-C14)  (cytosol)
   Genes: g.240320.CDS.2872
   MetaNetX MNXR28712

124. isotetradecanoyl-phosphatidate cytidylyltransferase, EC 2.7.7.41
   CTP + H+ + 1,2-diisotetradecanoyl-sn-glycerol 3-phosphate (12-methyl-tridecanoyl, iso-C14) -> CDP-1,2-diisotetradecanoylglycerol (12-methyl-tridecanoyl, iso-C14) + Diphosphate  (cytosol)
   Genes: g.240320.CDS.4828
   MetaNetX MNXR80503

125. isotetradecanoyl-CDPdiacylglycerol-serine O-phosphatidyltransferase, EC 2.7.8.8
   CDP-1,2-diisotetradecanoylglycerol (12-methyl-tridecanoyl, iso-C14) + L-serine -> CMP + H+ + Phosphatidylserine (12-methyl-tridecanoyl, iso-C14)  (cytosol)
   Genes: g.240320.CDS.2145
   MetaNetX MNXR28685

126. isotetradecanoyl-phosphatidylserine decarboxylase, EC 4.1.1.65
   H+ + Phosphatidylserine (12-methyl-tridecanoyl, iso-C14) -> CO2 + Phosphatidylethanolamine (12-methyl-tridecanoyl, iso-C14)  (cytosol)
   Genes: g.240320.CDS.5225
   MetaNetX MNXR28691

127. Lysophospholipase L1 (2-acylglycerophosphoethanolamine, n-C12:0), EC 3.1.1.5
   1-Acyl-sn-glycero-3-phosphoethanolamine (n-C12:0) + H2O -> laurate + sn-Glycero-3-phosphoethanolamine + H+  (cytosol)
   Genes: g.240320.CDS.4989
   MetaNetX MNXR94194

128. Glycerophosphodiester phosphodiesterase (Glycerophosphoethanolamine), EC 3.1.4.46
   sn-Glycero-3-phosphoethanolamine + H2O -> Ethanolamine + Glycerol 3-phosphate + H+  (cytosol)
   Genes: g.240320.CDS.4458
   MetaNetX MNXR2803

129. Lysophospholipase L1 (2-acylglycerophosphoethanolamine, n-C14:0), EC 3.1.1.5
   1-Acyl-sn-glycero-3-phosphoethanolamine (n-C14:0) + H2O -> sn-Glycero-3-phosphoethanolamine + H+ + tetradecanoate (n-C14:0)  (cytosol)
   Genes: g.240320.CDS.4989
   MetaNetX MNXR3277

130. Lysophospholipase L1 (2-acylglycerophosphoethanolamine, n-C14:1), EC 3.1.1.5
   1-Acyl-sn-glycero-3-phosphoethanolamine (n-C14:1) + H2O -> sn-Glycero-3-phosphoethanolamine + H+ + tetradecenoate (n-C14:1)  (cytosol)
   Genes: g.240320.CDS.4989
   MetaNetX MNXR94195

131. Lysophospholipase L1 (2-acylglycerophosphoethanolamine, n-C16:0), EC 3.1.1.5
   1-Acyl-sn-glycero-3-phosphoethanolamine (n-C16:0) + H2O -> sn-Glycero-3-phosphoethanolamine + H+ + Hexadecanoate (n-C16:0)  (cytosol)
   Genes: g.240320.CDS.4989
   MetaNetX MNXR3279

132. Lysophospholipase L1 (2-acylglycerophosphoethanolamine, n-C16:1), EC 3.1.1.5
   1-Acyl-sn-glycero-3-phosphoethanolamine (n-C16:1) + H2O -> sn-Glycero-3-phosphoethanolamine + H+ + Hexadecenoate (n-C16:1)  (cytosol)
   Genes: g.240320.CDS.4989
   MetaNetX MNXR94196

133. Lysophospholipase L1 (2-acylglycerophosphoethanolamine, n-C18:0), EC 3.1.1.5
   1-Acyl-sn-glycero-3-phosphoethanolamine (n-C18:0) + H2O -> sn-Glycero-3-phosphoethanolamine + H+ + octadecanoate (n-C18:0)  (cytosol)
   Genes: g.240320.CDS.4989
   MetaNetX MNXR80382

134. Lysophospholipase L1 (2-acylglycerophosphoethanolamine, n-C18:1), EC 3.1.1.5
   1-Acyl-sn-glycero-3-phosphoethanolamine (n-C18:1) + H2O -> sn-Glycero-3-phosphoethanolamine + H+ + octadecenoate (n-C18:1)  (cytosol)
   Genes: g.240320.CDS.4989
   MetaNetX MNXR80383

135. Lysophospholipase L1 (2-acylglycerophosphoglycerol, n-C12:0), EC 3.1.1.5
   1-Acyl-sn-glycero-3-phosphoglycerol (n-C12:0) + H2O -> laurate + Glycerophosphoglycerol + H+  (cytosol)
   Genes: g.240320.CDS.4989
   MetaNetX MNXR94197

136. Glycerophosphodiester phosphodiesterase (Glycerophosphoglycerol), EC 3.1.4.46
   Glycerophosphoglycerol + H2O -> Glycerol 3-phosphate + Glycerol + H+  (cytosol)
   Genes: g.240320.CDS.4458
   MetaNetX MNXR69183

137. Lysophospholipase L1 (2-acylglycerophosphoglycerol, n-C14:0), EC 3.1.1.5
   1-Acyl-sn-glycero-3-phosphoglycerol (n-C14:0) + H2O -> Glycerophosphoglycerol + H+ + tetradecanoate (n-C14:0)  (cytosol)
   Genes: g.240320.CDS.4989
   MetaNetX MNXR94198

138. Lysophospholipase L1 (2-acylglycerophosphoglycerol, n-C14:1), EC 3.1.1.5
   1-Acyl-sn-glycero-3-phosphoglycerol (n-C14:1) + H2O -> Glycerophosphoglycerol + H+ + tetradecenoate (n-C14:1)  (cytosol)
   Genes: g.240320.CDS.4989
   MetaNetX MNXR94199

139. Lysophospholipase L1 (2-acylglycerophosphoglycerol, n-C16:0), EC 3.1.1.5
   1-Acyl-sn-glycero-3-phosphoglycerol (n-C16:0) + H2O -> Glycerophosphoglycerol + H+ + Hexadecanoate (n-C16:0)  (cytosol)
   Genes: g.240320.CDS.4989
   MetaNetX MNXR94200

140. Lysophospholipase L1 (2-acylglycerophosphoglycerol, n-C16:1), EC 3.1.1.5
   1-Acyl-sn-glycero-3-phosphoglycerol (n-C16:1) + H2O -> Glycerophosphoglycerol + H+ + Hexadecenoate (n-C16:1)  (cytosol)
   Genes: g.240320.CDS.4989
   MetaNetX MNXR94201

141. Lysophospholipase L1 (2-acylglycerophosphoglycerol, n-C18:0), EC 3.1.1.5
   1-Acyl-sn-glycero-3-phosphoglycerol (n-C18:0) + H2O -> Glycerophosphoglycerol + H+ + octadecanoate (n-C18:0)  (cytosol)
   Genes: g.240320.CDS.4989
   MetaNetX MNXR94202

142. Lysophospholipase L1 (2-acylglycerophosphoglycerol, n-C18:1), EC 3.1.1.5
   1-Acyl-sn-glycero-3-phosphoglycerol (n-C18:1) + H2O -> Glycerophosphoglycerol + H+ + octadecenoate (n-C18:1)  (cytosol)
   Genes: g.240320.CDS.4989
   MetaNetX MNXR69346

143. Lysophospholipase L2 (2-acylglycerophosphotidate, n-C12:0), EC 3.1.1.5
   2-dodecanoyl-sn-glycerol 3-phosphate + H2O -> laurate + Glycerol 3-phosphate + 2 H+  (cytosol)
   Genes: g.240320.CDS.4989
   MetaNetX MNXR69347

144. Lysophospholipase L2 (2-acylglycerophosphotidate, n-C14:0), EC 3.1.1.5
   2-tetradecanoyl-sn-glycerol 3-phosphate + H2O -> Glycerol 3-phosphate + 2 H+ + tetradecanoate (n-C14:0)  (cytosol)
   Genes: g.240320.CDS.4989
   MetaNetX MNXR69348

145. Lysophospholipase L2 (2-acylglycerophosphotidate, n-C14:1), EC 3.1.1.5
   2-tetradec-7-enoyl-sn-glycerol 3-phosphate + H2O -> Glycerol 3-phosphate + 2 H+ + tetradecenoate (n-C14:1)  (cytosol)
   Genes: g.240320.CDS.4989
   MetaNetX MNXR69349

146. Lysophospholipase L2 (2-acylglycerophosphotidate, n-C16:0), EC 3.1.1.5
   2-hexadecanoyl-sn-glycerol 3-phosphate + H2O -> Glycerol 3-phosphate + 2 H+ + Hexadecanoate (n-C16:0)  (cytosol)
   Genes: g.240320.CDS.4989
   MetaNetX MNXR83224

147. Lysophospholipase L2 (2-acylglycerophosphotidate, n-C16:1), EC 3.1.1.5
   2-hexadec-9-enoyl-sn-glycerol 3-phosphate + H2O -> Glycerol 3-phosphate + 2 H+ + Hexadecenoate (n-C16:1)  (cytosol)
   Genes: g.240320.CDS.4989
   MetaNetX MNXR80385

148. Lysophospholipase L2 (2-acylglycerophosphotidate, n-C18:0), EC 3.1.1.5
   2-octadecanoyl-sn-glycerol 3-phosphate + H2O -> Glycerol 3-phosphate + 2 H+ + octadecanoate (n-C18:0)  (cytosol)
   Genes: g.240320.CDS.4989
   MetaNetX MNXR83225

149. Lysophospholipase L2 (2-acylglycerophosphotidate, n-C18:1), EC 3.1.1.5
   2-octadec-11-enoyl-sn-glycerol 3-phosphate + H2O -> Glycerol 3-phosphate + 2 H+ + octadecenoate (n-C18:1)  (cytosol)
   Genes: g.240320.CDS.4989
   MetaNetX MNXR69352

150. Lysophospholipase L2 (2-acylglycerophosphoethanolamine, n-C12:0), EC 3.1.1.5
   2-Acyl-sn-glycero-3-phosphoethanolamine (n-C12:0) + H2O -> laurate + sn-Glycero-3-phosphoethanolamine + H+  (cytosol)
   Genes: g.240320.CDS.4989
   MetaNetX MNXR94217

151. Lysophospholipase L2 (2-acylglycerophosphoethanolamine, n-C14:0), EC 3.1.1.5
   2-Acyl-sn-glycero-3-phosphoethanolamine (n-C14:0) + H2O -> sn-Glycero-3-phosphoethanolamine + H+ + tetradecanoate (n-C14:0)  (cytosol)
   Genes: g.240320.CDS.4989
   MetaNetX MNXR3312

152. Lysophospholipase L2 (2-acylglycerophosphoethanolamine, n-C14:1), EC 3.1.1.5
   2-Acyl-sn-glycero-3-phosphoethanolamine (n-C14:1) + H2O -> sn-Glycero-3-phosphoethanolamine + H+ + tetradecenoate (n-C14:1)  (cytosol)
   Genes: g.240320.CDS.4989
   MetaNetX MNXR94218

153. Lysophospholipase L2 (2-acylglycerophosphoethanolamine, n-C16:0), EC 3.1.1.5
   2-Acyl-sn-glycero-3-phosphoethanolamine (n-C16:0) + H2O -> sn-Glycero-3-phosphoethanolamine + H+ + Hexadecanoate (n-C16:0)  (cytosol)
   Genes: g.240320.CDS.4989
   MetaNetX MNXR69370

154. Lysophospholipase L2 (2-acylglycerophosphoethanolamine, n-C16:1), EC 3.1.1.5
   2-Acyl-sn-glycero-3-phosphoethanolamine (n-C16:1) + H2O -> sn-Glycero-3-phosphoethanolamine + H+ + Hexadecenoate (n-C16:1)  (cytosol)
   Genes: g.240320.CDS.4989
   MetaNetX MNXR94219

155. Lysophospholipase L2 (2-acylglycerophosphoethanolamine, n-C18:0), EC 3.1.1.5
   2-Acyl-sn-glycero-3-phosphoethanolamine (n-C18:0) + H2O -> sn-Glycero-3-phosphoethanolamine + H+ + octadecanoate (n-C18:0)  (cytosol)
   Genes: g.240320.CDS.4989
   MetaNetX MNXR69371

156. Lysophospholipase L2 (2-acylglycerophosphoethanolamine, n-C18:1), EC 3.1.1.5
   2-Acyl-sn-glycero-3-phosphoethanolamine (n-C18:1) + H2O -> sn-Glycero-3-phosphoethanolamine + H+ + octadecenoate (n-C18:1)  (cytosol)
   Genes: g.240320.CDS.4989
   MetaNetX MNXR94220

157. Lysophospholipase L2 (2-acylglycerophosphoglycerol, n-C12:0), EC 3.1.1.5
   2-Acyl-sn-glycero-3-phosphoglycerol (n-C12:0) + H2O -> laurate + Glycerophosphoglycerol + H+  (cytosol)
   Genes: g.240320.CDS.4989
   MetaNetX MNXR94221

158. Lysophospholipase L2 (2-acylglycerophosphoglycerol, n-C14:0), EC 3.1.1.5
   2-Acyl-sn-glycero-3-phosphoglycerol (n-C14:0) + H2O -> Glycerophosphoglycerol + H+ + tetradecanoate (n-C14:0)  (cytosol)
   Genes: g.240320.CDS.4989
   MetaNetX MNXR94222

159. Lysophospholipase L2 (2-acylglycerophosphoglycerol, n-C14:1), EC 3.1.1.5
   2-Acyl-sn-glycero-3-phosphoglycerol (n-C14:1) + H2O -> Glycerophosphoglycerol + H+ + tetradecenoate (n-C14:1)  (cytosol)
   Genes: g.240320.CDS.4989
   MetaNetX MNXR94223

160. Lysophospholipase L2 (2-acylglycerophosphoglycerol, n-C16:0), EC 3.1.1.5
   2-Acyl-sn-glycero-3-phosphoglycerol (n-C16:0) + H2O -> Glycerophosphoglycerol + H+ + Hexadecanoate (n-C16:0)  (cytosol)
   Genes: g.240320.CDS.4989
   MetaNetX MNXR94224

161. Lysophospholipase L2 (2-acylglycerophosphoglycerol, n-C16:1), EC 3.1.1.5
   2-Acyl-sn-glycero-3-phosphoglycerol (n-C16:1) + H2O -> Glycerophosphoglycerol + H+ + Hexadecenoate (n-C16:1)  (cytosol)
   Genes: g.240320.CDS.4989
   MetaNetX MNXR94225

162. Lysophospholipase L2 (2-acylglycerophosphoglycerol, n-C18:0), EC 3.1.1.5
   2-Acyl-sn-glycero-3-phosphoglycerol (n-C18:0) + H2O -> Glycerophosphoglycerol + H+ + octadecanoate (n-C18:0)  (cytosol)
   Genes: g.240320.CDS.4989
   MetaNetX MNXR94226

163. Lysophospholipase L2 (2-acylglycerophosphoglycerol, n-C18:1), EC 3.1.1.5
   2-Acyl-sn-glycero-3-phosphoglycerol (n-C18:1) + H2O -> Glycerophosphoglycerol + H+ + octadecenoate (n-C18:1)  (cytosol)
   Genes: g.240320.CDS.4989
   MetaNetX MNXR94227

164. Phosphoethanolamine Cytidyltransferase, EC 2.7.7.14
   CTP + O-phosphonatoethanaminium(1-) + H+ -> CDP-ethanolamine(1-) + Diphosphate  (cytosol)
   Genes: g.240320.CDS.227
   Rhea 24595; KEGG R02038; MetaNetX MNXR102498

Subsystem: Glycerophospholipid metabolism